Protoheme biosynthesis in Sphingobium scionense

Class: Porphyrin-containing compound metabolism. Proteins placed by automatic annotation (unreviewed entries).

Sub-pathway: protoheme from protoporphyrin-IX
Step 1 of 1: protoporphyrin ferrochelatase (EC 4.98.1.1); coproporphyrin ferrochelatase (EC 4.99.1.9). Genes: hemH (GGQ90_000190, A0A7W6LNG9)
  heme b + 2 H(+) = protoporphyrin IX + Fe(2+) [RHEA:22584]
  Fe-coproporphyrin III + 2 H(+) = coproporphyrin III + Fe(2+) [RHEA:49572]
